Pathway: Ribosome - Fusarium pseudograminearum
KEGG pathway fpu03010
Organism: Fusarium pseudograminearum (Eukaryotes > Fungi > Ascomycetes > Sordariomycetes)
Projected from a reference pathway through KEGG orthologs, so not all of it need apply to this organism.
Class: Genetic Information Processing > Translation

[Genes]
* FPSE_09799: hypothetical protein [K02998]
* FPSE_05012: hypothetical protein [K02981]
* FPSE_03574: hypothetical protein [K02985]
* FPSE_09444: hypothetical protein [K02984]
* FPSE_07699: hypothetical protein [K02987]
* FPSE_02953: hypothetical protein [K02989]
* FPSE_06402: hypothetical protein [K02991]
* FPSE_01666: hypothetical protein [K02993]
* FPSE_06405: hypothetical protein [K02995]
* FPSE_08216: hypothetical protein [K02997]
* FPSE_00983: hypothetical protein [K02947]
* FPSE_00642: hypothetical protein [K02949]
* FPSE_01085: hypothetical protein [K02951]
* FPSE_02740: hypothetical protein [K02953]
* FPSE_08661: hypothetical protein [K02955]
* FPSE_00057: hypothetical protein [K02958]
* FPSE_01086: hypothetical protein [K02957]
* FPSE_03413: hypothetical protein [K02957]
* FPSE_00156: hypothetical protein [K02960]
* FPSE_06233: hypothetical protein [K02962]
* FPSE_11766: hypothetical protein [K02964]
* FPSE_08712: hypothetical protein [K02966]
* FPSE_03509: hypothetical protein [K02969]
* FPSE_12018: hypothetical protein [K02971]
* FPSE_01306: hypothetical protein [K02973]
* FPSE_08287: hypothetical protein [K02974]
* FPSE_02952: hypothetical protein [K02975]
* FPSE_06056: hypothetical protein [K02976]
* FPSE_12311: hypothetical protein [K02978]
* FPSE_06055: hypothetical protein [K02977]
* FPSE_03202: hypothetical protein [K02980]
* FPSE_03967: hypothetical protein [K02983]
* FGB1 (FPSE_10211): FGB1 [K14753]
* FPSE_07161: hypothetical protein [K02986]
* FPSE_04722: hypothetical protein [K02988]
* FPSE_06479: hypothetical protein [K02990]
* FPSE_05027: hypothetical protein [K02992]
* FPSE_08562: hypothetical protein [K02994]
* FPSE_09362: hypothetical protein [K02996]
* FPSE_10328: hypothetical protein [K02948]
* FPSE_04264: hypothetical protein [K02950]
* FPSE_09400: hypothetical protein [K02952]
* FPSE_06910: hypothetical protein [K02954]
* FPSE_07976: hypothetical protein [K02959]
* FPSE_07636: hypothetical protein [K02961]
* FPSE_03655: hypothetical protein [K02963]
* FPSE_07004: hypothetical protein [K02965]
* FPSE_11507: hypothetical protein [K17402]
* FPSE_02675: hypothetical protein [K17408]
* FPSE_07291: hypothetical protein [K17411]
* FPSE_03854: hypothetical protein [K17413]
* FPSE_03397: hypothetical protein [K27290]
* FPSE_05783: hypothetical protein [K17415]
* FPSE_01328: hypothetical protein [K17417]
* FPSE_01004: hypothetical protein [K02925]
* FPSE_03197: hypothetical protein [K02930]
* FPSE_03911: hypothetical protein [K02932]
* FPSE_08593: hypothetical protein [K02934]
* FPSE_08662: hypothetical protein [K02937]
* FPSE_04644: hypothetical protein [K02936]
* FPSE_04794: hypothetical protein [K02938]
* FPSE_05634: hypothetical protein [K02940]
* FPSE_03626: hypothetical protein [K02866]
* FPSE_04802: hypothetical protein [K02865]
* FPSE_10374: hypothetical protein [K02868]
* FPSE_09471: hypothetical protein [K02873]
* FPSE_00523: hypothetical protein [K02872]
* FPSE_06442: hypothetical protein [K02875]
* FPSE_11617: hypothetical protein [K02877]
* FPSE_12347: hypothetical protein [K02880]
* FPSE_05019: hypothetical protein [K02882]
* FPSE_08217: hypothetical protein [K02889]
* FPSE_03873: hypothetical protein [K02891]
* FPSE_09944: hypothetical protein [K02894]
* FPSE_08612: hypothetical protein [K02893]
* FPSE_01521: hypothetical protein [K02896]
* FPSE_11700: hypothetical protein [K02896]
* FPSE_09860: hypothetical protein [K02898]
* FPSE_02974: hypothetical protein [K02901]
* FPSE_10004: hypothetical protein [K02900]
* FPSE_08624: hypothetical protein [K02903]
* FPSE_09289: hypothetical protein [K02905]
* FPSE_03627: hypothetical protein [K02908]
* FPSE_05007: hypothetical protein [K02910]
* FPSE_00157: hypothetical protein [K02912]
* FPSE_00168: hypothetical protein [K02915]
* FPSE_08587: hypothetical protein [K02918]
* FPSE_11589: hypothetical protein [K02917]
* FPSE_07612: hypothetical protein [K02920]
* FPSE_11692: hypothetical protein [K02922]
* FPSE_09105: hypothetical protein [K02921]
* FPSE_03064: hypothetical protein [K02923]
* FPSE_11739: hypothetical protein [K02924]
* FPSE_03697: hypothetical protein [K02929]
* FPSE_11838: hypothetical protein [K02941]
* FPSE_01200: hypothetical protein [K02942]
* FPSE_06196: hypothetical protein [K02943]
* FPSE_11601: hypothetical protein [K02886]
* FPSE_00794: hypothetical protein [K02906]
* FPSE_07096: hypothetical protein [K02926]
* FPSE_04139: hypothetical protein [K02931]
* FPSE_03336: hypothetical protein [K02933]
* FPSE_10770: hypothetical protein [K02864]
* FPSE_02563: hypothetical protein [K02867]
* FPSE_00178: hypothetical protein [K02935]
* FPSE_00145: hypothetical protein [K02871]
* FPSE_06492: hypothetical protein [K02876]
* FPSE_00479: hypothetical protein [K02879]
* FPSE_01093: hypothetical protein [K02884]
* FPSE_01028: hypothetical protein [K02888]
* FPSE_02584: hypothetical protein [K02892]
* FPSE_06321: hypothetical protein [K02895]
* FPSE_07113: hypothetical protein [K02899]
* FPSE_01317: hypothetical protein [K02902]
* FPSE_05658: hypothetical protein [K02913]
* FPSE_03072: hypothetical protein [K02914]
* FPSE_11634: hypothetical protein [K02919]
* FPSE_05205: hypothetical protein [K17421]
* FPSE_07732: hypothetical protein [K17422]
* FPSE_01541: hypothetical protein [K17424]
* FPSE_09103: hypothetical protein [K17427]
* FPSE_02520: hypothetical protein [K17428]
* FPSE_04227: hypothetical protein [K17430]
* FPSE_01362: hypothetical protein [K17434]
* FPSE_01492: hypothetical protein [K17435]
* FPSE_07091: hypothetical protein [K17437]
* FPSE_11817: hypothetical protein [K17438]
* FPSE_07097: hypothetical protein [K17439]
* FPSE_00986: hypothetical protein [K17440]
